Predicted complex POLD2-POLD4-REV3L
Organism: Homo sapiens
Complex Portal accession: CPX-10955

Components:
REV3L (DNA polymerase zeta catalytic subunit, UniProt O60673)
POLD2 (DNA polymerase delta subunit 2, UniProt P49005)
POLD4 (DNA polymerase delta subunit 4, UniProt Q9HCU8)

hu.MAP: huMAP3_03515.1
Evidence: machine learning method evidence used in automatic assertion (ECO:0008004)